Glycogen biosynthesis in Streptococcus troglodytae

Class: Glycan biosynthesis. Proteins placed by automatic annotation (unreviewed entries).

Member: glucose-1-phosphate adenylyltransferase (EC 2.7.7.27). Genes: glgC (SRT_05780, A0A1L7LI73)
  alpha-D-glucose 1-phosphate + ATP + H(+) = ADP-alpha-D-glucose + diphosphate [RHEA:12120]
Member: starch synthase (EC 2.4.1.21). Genes: glgA (SRT_05800, A0A1L7LI19)
  [(1->4)-alpha-D-glucosyl](n) + ADP-alpha-D-glucose = [(1->4)-alpha-D-glucosyl](n+1) + ADP + H(+) [RHEA:18189]
Other members. Genes: glgB (SRT_05770, A0A1L7LI83)
